Organism: Arabidopsis thaliana
Source: AraCyc 15.0
This pathway was predicted computationally in this organism.

Steps:
1. β-D-fructofuranose 6-phosphate <=> D-mannopyranose 6-phosphate (EC 5.3.1.8)
   enzyme: mannose-6-phosphate isomerase, encoded by AT3G02570.1, AT1G67070.1; evidence: computational, experimental, PMID 18755683
2. D-mannopyranose 6-phosphate + NADPH + H+ => NADP+ + D-mannitol 1-phosphate (EC 1.1.1.224)
   enzyme: mannose-6-phosphate 6-reductase, encoded by AT2G21250.1, AT2G21260.1; evidence: computational
3. H2O + D-mannitol 1-phosphate => phosphate + D-mannitol (EC 3.1.3.22)
   no enzyme is linked to this step in the database

Genes (5): MEE31, DIN9, AT2G21250, AT2G21260, AT2G25870

Pathway name: mannitol biosynthesis

Identifier: PWY-3881
Pathway class: Sugar Alcohol Biosynthesis
Evidence: computational

Summary:
Supporting evidence for this pathway in Arabidopsis thaliana col: This pathway is on the list of Accept-If-Predicted Pathways, which includes pathways that are present widely throughout the plant kingdom. 

Summary from MetaCyc:

Of the ten existing hexitols (allitol, D-altritol, L-altritol, D-sorbitol, L-sorbitol, D-mannitol, L-mannitol, D-Iditol, L-iditol and galactitol) only three occur naturally - D-mannitol, D-sorbitol (also known as D-glucitol), and galactitol (owing to symmetry, D- and L-galactitol are identical).

D-mannitol is the most abundant polyol in nature, and is found in bacteria, fungi, algae, lichens and vascular plants. It has been reported in more than 100 species of vascular plants, and in many plants it is a major photosynthetic product and form of transportable carbohydrate comprising 10 to 60% of the soluble carbohydrates.

Mannitol is known as a 'compatible solute'. High compatible solute concentrations prevent loss of water or balance salt accumulation, while not interfering with normal metabolism. D-mannitol-producing plants exhibit a high degree of salt tolerance.

D-mannitol protection also occurs at concentrations too low for significant osmotic effects. It has been suggested that sugar alcohols, because of their water-like hydroxyl groups, may mimic the structure of water and maintain an artificial sphere of hydration around macromolecules. They have also been postulated as scavengers of activated oxygen species preventing peroxidation of lipids and resulting cell damage.

Mannitol synthesis in plants occurs simultaneously with either sucrose synthesis or with raffinose saccharide synthesis. To date no plants have been found that produce only mannitol. D-mannitol biosynthesis in higher plants occurs via the isomerization of fructose-6-phosphate to mannose-6-phosphate, which is in turn converted to mannitol-1-phosphate by the NADPH-dependent mannose-6-phosphate reductase, M6PR. The final step of conversion of mannitol-1-phosphate to mannitol is irreversible. Interestingly, transgenic Arabidopsis plants overexpressing Apium graveolens M6PR were shown to produce mannitol but also a mannitol-derivative: 1-O-β-D-glucopyranosyl-D-mannitol (GPM), one of two constituents of the industrial sweetener isomalt. Incidentally, these transgenic plants were also shown to have increased salt-tolerance without any observed phenotypical defects.
